Protein modification > acetylation > NatC N-terminal acetylase complex > auxiliary component NAA35
Tarenaya hassleriana, MapMan bin assignment (PLAZA 5.0)

Identifier: 18.2.3.2
Parent bin: Protein modification > acetylation > NatC N-terminal acetylase complex

Genes assigned to this bin (1):
- THA.LOC104826555
